XMP biosynthesis via de novo pathway in Sedimentisphaera salicampi

Class: Purine metabolism. Proteins placed by automatic annotation (unreviewed entries).

Sub-pathway: XMP from IMP
Step 1 of 1: IMP dehydrogenase (EC 1.1.1.205). Genes: guaB (STSP1_01587, A0A1W6LN14)
  IMP + NAD(+) + H2O = XMP + NADH + H(+) [RHEA:11708]
